Organism: Solanum lycopersicum
Source: MapMan bin assignment (PLAZA 5.0)

Component SecA2 (1):
Solyc11g005020.3

Component SecY2 (1):
- LOC101255133 (preprotein translocase subunit SCY2, chloroplastic)

Component SecE2 (1):
- LOC101245062 (uncharacterized LOC101245062)

MapMan bin: Protein translocation > chloroplast > inner envelope Sec2 post-import insertion system
Identifier: 23.1.4
Parent bin: Protein translocation > chloroplast
Child terms with annotated genes: Protein translocation > chloroplast > inner envelope Sec2 post-import insertion system > component SecA2 (1); Protein translocation > chloroplast > inner envelope Sec2 post-import insertion system > component SecY2 (1); Protein translocation > chloroplast > inner envelope Sec2 post-import insertion system > component SecE2 (1)
